Organism: Pseudoalteromonas denitrificans DSM 6059. Proteins placed by automatic annotation (unreviewed entries).

Member: 3-deoxy-8-phosphooctulonate synthase (EC 2.5.1.55). Genes: kdsA (SAMN02745724_04845, A0A1I1TBW4)
  D-arabinose 5-phosphate + phosphoenolpyruvate + H2O = 3-deoxy-alpha-D-manno-2-octulosonate-8-phosphate + phosphate [RHEA:14053]
Member: Kdo2-lipid IVA acyltransferase (EC 2.3.1.241). Genes: lpxL (SAMN02745724_00209, A0A1I1E454)
  an alpha-Kdo-(2->4)-alpha-Kdo-(2->6)-lipid IVA + a fatty acyl-[ACP] = an alpha-Kdo-(2->4)-alpha-Kdo-(2->6)-(acyl)-lipid IVA + holo-[ACP] [RHEA:69396]

Pathway: lipopolysaccharide biosynthesis (bacterial outer membrane biogenesis) in Pseudoalteromonas denitrificans DSM 6059.
